Guanine degradation in Metarhizium robertsii ARSEF 23

Class: Purine metabolism. Proteins placed by automatic annotation (unreviewed entries).

Sub-pathway: xanthine from guanine
Step 1 of 1: guanine deaminase (EC 3.5.4.3). Genes: MAA_01137 (E9EMP4), MAA_09467 (E9FB18)
  guanine + H2O + H(+) = xanthine + NH4(+) [RHEA:14665]
